Purine nucleoside salvage in Sharpea azabuensis

Class: Purine metabolism. Proteins placed by automatic annotation (unreviewed entries).

Member: purine-nucleoside phosphorylase (EC 2.4.2.1). Genes: SAMN04487834_101336 (A0A1H6SF03)
  a purine 2'-deoxy-D-ribonucleoside + phosphate = a purine nucleobase + 2-deoxy-alpha-D-ribose 1-phosphate [RHEA:36431]
